Glycine biosynthesis in Shewanella canadensis

Class: Amino-acid biosynthesis. Proteins placed by automatic annotation (unreviewed entries).

Sub-pathway: glycine from L-serine
Step 1 of 1: glycine hydroxymethyltransferase (EC 2.1.2.1). Genes: glyA (EKG38_12430, A0A431WS16)
  (6R)-5,10-methylene-5,6,7,8-tetrahydrofolate + glycine + H2O = (6S)-5,6,7,8-tetrahydrofolate + L-serine [RHEA:15481]
